Nucleotide excision repair - Phnomibacter ginsenosidimutans
KEGG pathway fls03420
Organism: Phnomibacter ginsenosidimutans (Prokaryotes > Bacteria > Bacteroidota > Phnomibacter)
Projected from a reference pathway through KEGG orthologs, so not all of it need apply to this organism.
Only part of this genome's gene assignments is listed here.
Class: Genetic Information Processing > Replication and repair

[Genes]
  ligA (GLV81_01165): NAD-dependent DNA ligase LigA [K01972; EC 6.5.1.2]
  GLV81_18230: AAA family ATPase [K03657; EC 5.6.2.4]
  uvrB (GLV81_00630): excinuclease ABC subunit B [K03702]
  mfd (GLV81_15790): transcription-repair coupling factor [K03723; EC 5.6.2.4]
